Organism: Homo sapiens

Components:
- SOX14 (Transcription factor SOX-14, UniProt O95416)
- SOX2 (Transcription factor SOX-2, UniProt P48431)
- ARPIN (Arpin, UniProt Q7Z6K5)
- SOX21 (Transcription factor SOX-21, UniProt Q9Y651)

hu.MAP: huMAP3_14421.1
Evidence: machine learning method evidence used in automatic assertion (ECO:0008004)

Complex: Predicted complex ARPIN-SOX14-SOX2-SOX21
Complex Portal accession: CPX-12024